Pathway: Arginine biosynthesis - Candidatus Electrothrix scaldis
KEGG pathway esd00220
Organism: Candidatus Electrothrix scaldis (Prokaryotes > Bacteria > Thermodesulfobacteriota > Electrothrix)
The steps and any description are KEGG's general ones. This genome's genes are matched to them by orthology.
Class: Metabolism > Amino acid metabolism

[Ornithine biosynthesis, glutamate => ornithine (module M00028, complete in this genome)]
(1) L-Glutamate => N-Acetyl-L-glutamate. Acetyl-CoA + L-Glutamate <=> CoA + N-Acetyl-L-glutamate (R00259, EC 2.3.1.1). Catalysed by amino-acid N-acetyltransferase: SD837_18805; glutamate N-acetyltransferase / amino-acid N-acetyltransferase: argJ (SD837_12655).
(2) N-Acetyl-L-glutamate => N-Acetyl-L-glutamate 5-phosphate. ATP + N-Acetyl-L-glutamate <=> ADP + N-Acetyl-L-glutamate 5-phosphate (R02649, EC 2.7.2.8). Catalysed by acetylglutamate kinase: argB (SD837_02285).
(3) N-Acetyl-L-glutamate 5-phosphate => N-Acetyl-L-glutamate 5-semialdehyde. N-Acetyl-L-glutamate 5-semialdehyde + Orthophosphate + NADP+ <=> N-Acetyl-L-glutamate 5-phosphate + NADPH + H+ (R03443, EC 1.2.1.38). Catalysed by N-acetyl-gamma-glutamyl-phosphate reductase: argC (SD837_20820).
(4) N-Acetyl-L-glutamate 5-semialdehyde => N-Acetylornithine. N-Acetylornithine + 2-Oxoglutarate <=> N-Acetyl-L-glutamate 5-semialdehyde + L-Glutamate (R02283, EC 2.6.1.11). Catalysed by acetylornithine/N-succinyldiaminopimelate aminotransferase: SD837_02290.
(5) N-Acetylornithine <=> L-Ornithine. N-Acetylornithine + L-Glutamate <=> L-Ornithine + N-Acetyl-L-glutamate (R02282, EC 2.3.1.35). Catalysed by glutamate N-acetyltransferase / amino-acid N-acetyltransferase: argJ.

[Arginine biosynthesis, ornithine => arginine (module M00844, complete in this genome)]
(1) Carbamoyl phosphate + L-Ornithine => L-Citrulline. Carbamoyl phosphate + L-Ornithine <=> Orthophosphate + L-Citrulline (R01398, EC 2.1.3.3). Catalysed by ornithine carbamoyltransferase: argF (SD837_04365).
(2) L-Citrulline + L-Aspartate => N-(L-Arginino)succinate. ATP + L-Citrulline + L-Aspartate <=> AMP + Diphosphate + N-(L-Arginino)succinate (R01954, EC 6.3.4.5). Catalysed by argininosuccinate synthase: SD837_04360.
(3) N-(L-Arginino)succinate => L-Arginine + Fumarate. N-(L-Arginino)succinate <=> Fumarate + L-Arginine (R01086, EC 4.3.2.1). Catalysed by argininosuccinate lyase: argH (SD837_04345).

[Ornithine-ammonia cycle (module M00978, partly present)]
(1) Ammonia => L-Glutamine. ATP + L-Glutamate + Ammonia <=> ADP + Orthophosphate + L-Glutamine (R00253, EC 6.3.1.2). Catalysed by glutamine synthetase: glnA (SD837_04680).
(2) L-Glutamine => Carbamoyl phosphate. 2 ATP + L-Glutamine + HCO3- + H2O <=> 2 ADP + Orthophosphate + L-Glutamate + Carbamoyl phosphate (R00575, EC 6.3.5.5). Catalysed by carbamoyl-phosphate synthase large subunit: carB (SD837_15795); carbamoyl-phosphate synthase small subunit: carA (SD837_15800).
(3) Carbamoyl phosphate => L-Citrulline. Reaction R01398 (argF), as in step 1 of module M00844.
(4) L-Citrulline => N-(L-Arginino)succinate. Reaction R01954 (SD837_04360), as in step 2 of module M00844.
(5) N-(L-Arginino)succinate => L-Arginine. Reaction R01086 (argH), as in step 3 of module M00844.
(6) L-Arginine => CO2 + Ammonia. Reaction R13308. No gene is listed for this step.

[Further reactions]
- L-Glutamate <=> Ammonia. L-Glutamate + NAD+ + H2O <=> 2-Oxoglutarate + Ammonia + NADH + H+ (R00243, EC 1.4.1.3). Catalysed by glutamate dehydrogenase (NAD(P)+): SD837_03955.
- L-Glutamate <=> Ammonia. L-Glutamate + NADP+ + H2O <=> 2-Oxoglutarate + Ammonia + NADPH + H+ (R00248, EC 1.4.1.3, 1.4.1.4). Catalysed by glutamate dehydrogenase (NAD(P)+): SD837_03955; glutamate dehydrogenase (NADP+): gdhA (SD837_13230).
- L-Glutamine => Ammonia. L-Glutamine + H2O <=> L-Glutamate + Ammonia (R00256, EC 6.3.5.5). Catalysed by carbamoyl-phosphate synthase large subunit: carB; carbamoyl-phosphate synthase small subunit: carA.
- 2-Oxoglutarate => L-Glutamate. L-Aspartate + 2-Oxoglutarate <=> Oxaloacetate + L-Glutamate (R00355, EC 2.6.1.1). Catalysed by aspartate aminotransferase: SD837_05670; aspartate aminotransferase: SD837_18515.

[Other genes on the map]
- SD837_08080: hypothetical protein [K05826]

[Modules complete in this genome]
- Ornithine biosynthesis, glutamate => ornithine (M00028)
- Arginine biosynthesis, ornithine => arginine (M00844)
